# Xylene degradation - Pseudomonas thivervalensis
KEGG pathway pthv00622
Organism: Pseudomonas thivervalensis (Prokaryotes > Bacteria > other Gammaproteobacteria > Pseudomonas)
The steps and any description are KEGG's general ones. This genome's genes are matched to them by orthology.
Only part of this genome's gene assignments is listed here.
Class: Metabolism > Xenobiotics biodegradation and metabolism

## Reactions
p-Tolualdehyde => Toluate. p-Tolualdehyde + NADP+ + H2O <=> Toluate + NADPH + H+ (R05289, EC 1.2.1.28). Catalysed by benzaldehyde dehydrogenase (NAD): CE140_06650.
2-Methylbenzaldehyde => o-Toluate. 2-Methylbenzaldehyde + NADP+ + H2O <=> o-Toluate + NADPH + H+ (R05663, EC 1.2.1.28). Catalysed by benzaldehyde dehydrogenase (NAD): CE140_06650.
3-Methylbenzaldehyde => m-Methylbenzoate. 3-Methylbenzaldehyde + NADP+ + H2O <=> m-Methylbenzoate + NADPH + H+ (R05664, EC 1.2.1.28). Catalysed by benzaldehyde dehydrogenase (NAD): CE140_06650.
